MapMan bin: Solute transport > channels > VIC superfamily > cation channel (DMI1)
Species: Zostera marina
Database: MapMan bin assignment (PLAZA 5.0)
Identifier: 24.3.2.5
Parent bin: Solute transport > channels > VIC superfamily

Genes assigned to this bin (2):
- Zosma04g16190
- Zosma06g24050
